Organism: Aliiroseovarius sediminilitoris. Proteins placed by automatic annotation (unreviewed entries).

Sub-pathway: (S)-malate from isocitrate
Step 2 of 2: malate synthase (EC 2.3.3.9). Genes: glcB (SAMN05444851_2084, A0A1I0PZU2)
  glyoxylate + acetyl-CoA + H2O = (S)-malate + CoA + H(+) [RHEA:18181]

Pathway: glyoxylate cycle (carbohydrate metabolism) in Aliiroseovarius sediminilitoris.
